PpGpp biosynthesis in Sinanaerobacter chloroacetimidivorans

Class: Purine metabolism. Proteins placed by automatic annotation (unreviewed entries).

Sub-pathway: ppGpp from GTP
Step 1 of 2: GTP diphosphokinase (EC 2.7.6.5). Genes: KCX82_02100 (A0A8J7VXN8)
  GTP + ATP = guanosine 3'-diphosphate 5'-triphosphate + AMP [RHEA:22088]
